# RNA processing > mRNA silencing > miRNA pathway > pri-miRNA-DCL1 association factor (DAWDLE)

Organism: Punica granatum
Source: MapMan bin assignment (PLAZA 5.0)

Genes assigned to this bin (1):
- PGR042G3618

Identifier: 16.9.2.2
Parent bin: RNA processing > mRNA silencing > miRNA pathway
